DNA replication in Pseudolactococcus reticulitermitis

Class: Genetic information processing. Proteins placed by automatic annotation (unreviewed entries).

Member: ribonucleoside-diphosphate reductase (EC 1.17.4.1). Genes: RsY01_1168 (A0A224WZV0), RsY01_1170 (A0A224X8D4)
  a 2'-deoxyribonucleoside 5'-diphosphate + [thioredoxin]-disulfide + H2O = a ribonucleoside 5'-diphosphate + [thioredoxin]-dithiol [RHEA:23252]
